Organism: Magnetospirillum moscoviense. Proteins placed by automatic annotation (unreviewed entries).

Sub-pathway: L-tryptophan from chorismate
Step 1 of 5: anthranilate synthase (EC 4.1.3.27). Genes: trpE (A6A05_06275, A0A178N101)
  chorismate + L-glutamine = anthranilate + pyruvate + L-glutamate + H(+) [RHEA:21732]
Step 2 of 5: anthranilate phosphoribosyltransferase (EC 2.4.2.18). Genes: trpD (A6A05_06325, A0A178N110)
  N-(5-phospho-beta-D-ribosyl)anthranilate + diphosphate = 5-phospho-alpha-D-ribose 1-diphosphate + anthranilate [RHEA:11768]
Step 3 of 5: phosphoribosylanthranilate isomerase (EC 5.3.1.24). Genes: trpF (A6A05_00890, A0A178MYX8)
  N-(5-phospho-beta-D-ribosyl)anthranilate = 1-(2-carboxyphenylamino)-1-deoxy-D-ribulose 5-phosphate [RHEA:21540]
Step 4 of 5: indole-3-glycerol-phosphate synthase (EC 4.1.1.48). Genes: trpC (A6A05_06330, A0A178MYX5)
  1-(2-carboxyphenylamino)-1-deoxy-D-ribulose 5-phosphate + H(+) = (1S,2R)-1-C-(indol-3-yl)glycerol 3-phosphate + CO2 + H2O [RHEA:23476]
Step 5 of 5: tryptophan synthase (EC 4.2.1.20). Genes: trpB (A6A05_15000, A0A178MJ06), trpB (A6A05_14740, A0A178MJE6), trpA (A6A05_15005, A0A178MKJ5)
  (1S,2R)-1-C-(indol-3-yl)glycerol 3-phosphate + L-serine = D-glyceraldehyde 3-phosphate + L-tryptophan + H2O [RHEA:10532]

Pathway: L-tryptophan biosynthesis (amino-acid biosynthesis) in Magnetospirillum moscoviense.
